Organism: Mycobacterium haemophilum. Proteins placed by automatic annotation (unreviewed entries).

Member: glucose-1-phosphate adenylyltransferase (EC 2.7.7.27). Genes: glgC (ABH38_07180, A0A0I9UK84)
  alpha-D-glucose 1-phosphate + ATP + H(+) = ADP-alpha-D-glucose + diphosphate [RHEA:12120]

Pathway: capsule polysaccharide biosynthesis (capsule biogenesis) in Mycobacterium haemophilum.
